TCA cycle in Pelobacter propionicus DSM 2379

Genome GCF_000015045.1 (Thermodesulfobacteriota); 11 of 16 orthologous groups present.

- GltA, Citrate synthase (COG0372; EC 2.3.3.16): PPRO_RS05565 (WP_011735060.1, 441 aa)
- AcnB, Aconitase B (COG1049; EC 4.2.1.3): PPRO_RS08435 (WP_011735582.1, 844 aa)
- Icd, Isocitrate dehydrogenase (COG0538; EC 1.1.1.42): PPRO_RS02210 (WP_011734398.1, 470 aa)
- LeuB, Isocitrate dehydrogenase (COG0473; EC 1.1.1.42): PPRO_RS00220 (WP_011734000.1, 362 aa)
- SucD, Succinyl-CoA synthetase, alpha subunit (COG0074; EC 6.2.1.5): PPRO_RS08550 (WP_011735604.1, 296 aa)
- SucC, Succinyl-CoA synthetase, beta subunit (COG0045; EC 6.2.1.5): PPRO_RS08555 (WP_011735605.1, 394 aa)
- SdhA, Succinate dehydrogenase, flavoprotein subunit (COG1053; EC 1.3.5.1): PPRO_RS12270 (WP_011736343.1, 638 aa)
- SdhB/FrdB, Succinate dehydrogenase, Fe-S protein subunit (COG0479; EC 1.3.5.1): PPRO_RS12265 (WP_011736342.1, 252 aa)
- TtdA, Fumarate hydratase class I, N-terminal domain (COG1951; EC 4.2.1.2): PPRO_RS03670 (WP_011734691.1, 541 aa)
- FumA, Fumarate hydratase class I, C-terminal domain (COG1838; EC 4.2.1.2): PPRO_RS03670 (WP_011734691.1, 541 aa)
- Mdh, Malate dehydrogenase (COG0039; EC 1.1.1.37): PPRO_RS11530 (WP_011736190.1, 317 aa)
Not found in this genome: AcnA (COG1048), IcdM (COG2838), SucA (COG0567), FumC (COG0114), AllD (COG2055)
